LPS core biosynthesis in Jannaschia helgolandensis

Class: Bacterial outer membrane biogenesis. Proteins placed by automatic annotation (unreviewed entries).

Member: lipid IVA 3-deoxy-D-manno-octulosonic acid transferase (EC 2.4.99.12). Genes: SAMN04488526_0326 (A0A1H7GAE9)
  lipid IVA (E. coli) + CMP-3-deoxy-beta-D-manno-octulosonate = alpha-Kdo-(2->6)-lipid IVA (E. coli) + CMP + H(+) [RHEA:28066]
